Organism: Pyricularia grisea. Proteins placed by automatic annotation (unreviewed entries).

Member: UDP-N-acetylglucosamine--dolichyl-phosphate N-acetylglucosaminephosphotransferase (EC 2.7.8.15). Genes: PgNI_03941 (A0A6P8B894)
  a di-trans,poly-cis-dolichyl phosphate + UDP-N-acetyl-alpha-D-glucosamine = an N-acetyl-alpha-D-glucosaminyl-diphospho-di-trans,poly-cis-dolichol + UMP [RHEA:13289]
Member: dolichyldiphosphatase (EC 3.6.1.43). Genes: PgNI_08583 (A0A6P8AUI1)
  a di-trans,poly-cis-dolichyl diphosphate + H2O = a di-trans,poly-cis-dolichyl phosphate + phosphate + H(+) [RHEA:14385]
Member: dolichyl-phosphate-mannose--protein mannosyltransferase (EC 2.4.1.109). Genes: PgNI_10416 (A0A6P8AZE8)
  a di-trans,poly-cis-dolichyl beta-D-mannosyl phosphate + L-seryl-[protein] = 3-O-(alpha-D-mannosyl)-L-seryl-[protein] + a di-trans,poly-cis-dolichyl phosphate + H(+) [RHEA:17377]
  a di-trans,poly-cis-dolichyl beta-D-mannosyl phosphate + L-threonyl-[protein] = 3-O-(alpha-D-mannosyl)-L-threonyl-[protein] + a di-trans,poly-cis-dolichyl phosphate + H(+) [RHEA:53396]
Member: dolichyl-phosphate beta-D-mannosyltransferase (EC 2.4.1.83). Genes: PgNI_01220 (A0A6P8BFE7)
  a di-trans,poly-cis-dolichyl phosphate + GDP-alpha-D-mannose = a di-trans,poly-cis-dolichyl beta-D-mannosyl phosphate + GDP [RHEA:21184]
Member: dolichyl-diphosphooligosaccharide--protein glycotransferase (EC 2.4.99.18). Genes: PgNI_04697 (A0A6P8BF91)
  a di-trans,poly-cis-dolichyl diphosphooligosaccharide + L-asparaginyl-[protein] = N(4)-(oligosaccharide-(1->4)-N-acetyl-beta-D-glucosaminyl-(1->4)-N-acetyl-beta-D-glucosaminyl)-L-asparaginyl-[protein] + a di-trans,poly-cis-dolichyl diphosphate + H(+) [RHEA:22980]
Member: GDP-Man:Man1GlcNAc2-PP-dolichol alpha-1,3-mannosyltransferase (EC 2.4.1.132); GDP-Man:Man2GlcNAc2-PP-dolichol alpha-1,6-mannosyltransferase (EC 2.4.1.257). Genes: PgNI_05521 (A0A6P8B6B4)
  a beta-D-Man-(1->4)-beta-D-GlcNAc-(1->4)-alpha-D-GlcNAc-diphospho-di-trans,poly-cis-dolichol + GDP-alpha-D-mannose = an alpha-D-Man-(1->3)-beta-D-Man-(1->4)-beta-D-GlcNAc-(1->4)-alpha-D-GlcNAc-diphospho-di-trans,poly-cis-dolichol + GDP + H(+) [RHEA:29515]
  an alpha-D-Man-(1->3)-beta-D-Man-(1->4)-beta-D-GlcNAc-(1->4)-alpha-D-GlcNAc-diphospho-di-trans,poly-cis-dolichol + GDP-alpha-D-mannose = an alpha-D-Man-(1->3)-[alpha-D-Man-(1->6)]-beta-D-Man-(1->4)-beta-D-GlcNAc-(1->4)-alpha-D-GlcNAc-diphospho-di-trans,poly-cis-dolichol + GDP + H(+) [RHEA:29519]
Member: GDP-Man:Man3GlcNAc2-PP-dolichol alpha-1,2-mannosyltransferase (EC 2.4.1.131). Genes: PgNI_07054 (A0A6P8B1A5)
  an alpha-D-Man-(1->3)-[alpha-D-Man-(1->6)]-beta-D-Man-(1->4)-beta-D-GlcNAc-(1->4)-alpha-D-GlcNAc-diphospho-di-trans,poly-cis-dolichol + 2 GDP-alpha-D-mannose = an alpha-D-Man-(1->2)-alpha-D-Man-(1->2)-alpha-D-Man-(1->3)-[alpha-D-Man-(1->6)]-beta-D-Man-(1->4)-beta-D-GlcNAc-(1->4)-alpha-D-GlcNAc-diphospho-di-trans,poly-cis-dolichol + 2 GDP + 2 H(+) [RHEA:29523]
Member: dolichyl-P-Man:Man5GlcNAc2-PP-dolichol alpha-1,3-mannosyltransferase (EC 2.4.1.258). Genes: PgNI_03564 (A0A6P8BF88)
  an alpha-D-Man-(1->2)-alpha-D-Man-(1->2)-alpha-D-Man-(1->3)-[alpha-D-Man-(1->6)]-beta-D-Man-(1->4)-beta-D-GlcNAc-(1->4)-alpha-D-GlcNAc-diphospho-di-trans,poly-cis-dolichol + a di-trans,poly-cis-dolichyl beta-D-mannosyl phosphate = an alpha-D-Man-(1->2)-alpha-D-Man-(1->2)-alpha-D-Man-(1->3)-[alpha-D-Man-(1->3)-alpha-D-Man-(1->6)]-beta-D-Man-(1->4)-beta-D-GlcNAc-(1->4)-alpha-D-GlcNAc-diphospho-di-trans,poly-cis-dolichol + a di-trans,poly-cis-dolichyl phosphate + H(+) [RHEA:29527]
Member: dolichyl-P-Man:Man7GlcNAc2-PP-dolichol alpha-1,6-mannosyltransferase (EC 2.4.1.260). Genes: PgNI_06318 (A0A6P8B5Y3)
  an alpha-D-Man-(1->2)-alpha-D-Man-(1->2)-alpha-D-Man-(1->3)-[alpha-D-Man-(1->2)-alpha-D-Man-(1->3)-alpha-D-Man-(1->6)]-beta-D-Man-(1->4)-beta-D-GlcNAc-(1->4)-alpha-D-GlcNAc-diphospho-di-trans,poly-cis-dolichol + a di-trans,poly-cis-dolichyl beta-D-mannosyl phosphate = an alpha-D-Man-(1->2)-alpha-D-Man-(1->2)-alpha-D-Man-(1->3)-[alpha-D-Man-(1->2)-alpha-D-Man-(1->3)-[alpha-D-Man-(1->6)]-alpha-D-Man-(1->6)]-beta-D-Man-(1->4)-beta-D-GlcNAc-(1->4)-alpha-D-GlcNAc-diphospho-di-trans,poly-cis-dolichol + a di-trans,poly-cis-dolichyl phosphate + H(+) [RHEA:29535]
Member: dolichyl-P-Glc:Glc2Man9GlcNAc2-PP-dolichol alpha-1,2-glucosyltransferase (EC 2.4.1.256). Genes: PgNI_06931 (A0A6P8B1F8)
  an alpha-D-Glc-(1->3)-alpha-D-Glc-(1->3)-alpha-D-Man-(1->2)-alpha-D-Man-(1->2)-alpha-D-Man-(1->3)-[alpha-D-Man-(1->2)-alpha-D-Man-(1->3)-[alpha-D-Man-(1->2)-alpha-D-Man-(1->6)]-alpha-D-Man-(1->6)]-beta-D-Man-(1->4)-beta-D-GlcNAc-(1->4)-alpha-D-GlcNAc-diphospho-di-trans,poly-cis-dolichol + a di-trans,poly-cis-dolichyl beta-D-glucosyl phosphate = a alpha-D-Glc-(1->2)-alpha-D-Glc-(1->3)-alpha-D-Glc-(1->3)-alpha-D-Man-(1->2)-alpha-D-Man-(1->2)-alpha-D-Man-(1->3)-[alpha-D-Man-(1->2)-alpha-D-Man-(1->3)-[alpha-D-Man-(1->2)-alpha-D-Man-(1->6)]-alpha-D-Man-(1->6)]-beta-D-Man-(1->4)-beta-D-GlcNAc-(1->4)-alpha-D-GlcNAc-diphospho-di-trans,poly-cis-dolichol + a di-trans,poly-cis-dolichyl phosphate + H(+) [RHEA:29543]
Member: dolichyl-P-Glc:Glc1Man9GlcNAc2-PP-dolichol alpha-1,3-glucosyltransferase (EC 2.4.1.265). Genes: PgNI_03199 (A0A6P8B9S5)
  an alpha-D-Glc-(1->3)-alpha-D-Man-(1->2)-alpha-D-Man-(1->2)-alpha-D-Man-(1->3)-[alpha-D-Man-(1->2)-alpha-D-Man-(1->3)-[alpha-D-Man-(1->2)-alpha-D-Man-(1->6)]-alpha-D-Man-(1->6)]-beta-D-Man-(1->4)-beta-D-GlcNAc-(1->4)-alpha-D-GlcNAc-diphospho-di-trans,poly-cis-dolichol + a di-trans,poly-cis-dolichyl beta-D-glucosyl phosphate = an alpha-D-Glc-(1->3)-alpha-D-Glc-(1->3)-alpha-D-Man-(1->2)-alpha-D-Man-(1->2)-alpha-D-Man-(1->3)-[alpha-D-Man-(1->2)-alpha-D-Man-(1->3)-[alpha-D-Man-(1->2)-alpha-D-Man-(1->6)]-alpha-D-Man-(1->6)]-beta-D-Man-(1->4)-beta-D-GlcNAc-(1->4)-alpha-D-GlcNAc-diphospho-di-trans,poly-cis-dolichol + a di-trans,poly-cis-dolichyl phosphate + H(+) [RHEA:31307]
Member: ditrans,polycis-polyprenyl diphosphate synthase [(2E,6E)-farnesyl diphosphate specific] (EC 2.5.1.87). Genes: PgNI_02982 (A0A6P8B8G5)
  n isopentenyl diphosphate + (2E,6E)-farnesyl diphosphate = a di-trans,poly-cis-polyprenyl diphosphate + n diphosphate [RHEA:53008]
Member: dolichyl-phosphate-mannose--protein mannosyltransferase (EC 2.4.1.109). Genes: PgNI_07604 (A0A6P8B1K0), PgNI_04913 (A0A6P8B951)
  a di-trans,poly-cis-dolichyl beta-D-mannosyl phosphate + L-threonyl-[protein] = 3-O-(alpha-D-mannosyl)-L-threonyl-[protein] + a di-trans,poly-cis-dolichyl phosphate + H(+) [RHEA:53396]
  a di-trans,poly-cis-dolichyl beta-D-mannosyl phosphate + L-seryl-[protein] = 3-O-(alpha-D-mannosyl)-L-seryl-[protein] + a di-trans,poly-cis-dolichyl phosphate + H(+) [RHEA:17377]
Member: mannosyl-oligosaccharide 1,2-alpha-mannosidase (EC 3.2.1.113). Genes: PgNI_04971 (A0A6P8B9U8)
  N(4)-(alpha-D-Man-(1->2)-alpha-D-Man-(1->2)-alpha-D-Man-(1->3)-[alpha-D-Man-(1->2)-alpha-D-Man-(1->3)-[alpha-D-Man-(1->2)-alpha-D-Man-(1->6)]-alpha-D-Man-(1->6)]-beta-D-Man-(1->4)-beta-D-GlcNAc-(1->4)-beta-D-GlcNAc)-L-asparaginyl-[protein] (N-glucan mannose isomer 9A1,2,3B1,2,3) + 4 H2O = N(4)-(alpha-D-Man-(1->3)-[alpha-D-Man-(1->3)-[alpha-D-Man-(1->6)]-alpha-D-Man-(1->6)]-beta-D-Man-(1->4)-beta-D-GlcNAc-(1->4)-beta-D-GlcNAc)-L-asparaginyl-[protein] (N-glucan mannose isomer 5A1,2) + 4 beta-D-mannose [RHEA:56008]
  N(4)-(alpha-D-Man-(1->2)-alpha-D-Man-(1->2)-alpha-D-Man-(1->3)-[alpha-D-Man-(1->3)-[alpha-D-Man-(1->2)-alpha-D-Man-(1->6)]-alpha-D-Man-(1->6)]-beta-D-Man-(1->4)-beta-D-GlcNAc-(1->4)-beta-D-GlcNAc)-L-asparaginyl-[protein] (N-glucan mannose isomer 8A1,2,3B1,3) + 3 H2O = N(4)-(alpha-D-Man-(1->3)-[alpha-D-Man-(1->3)-[alpha-D-Man-(1->6)]-alpha-D-Man-(1->6)]-beta-D-Man-(1->4)-beta-D-GlcNAc-(1->4)-beta-D-GlcNAc)-L-asparaginyl-[protein] (N-glucan mannose isomer 5A1,2) + 3 beta-D-mannose [RHEA:56028]
Member: mannosyl-oligosaccharide 1,2-alpha-mannosidase (EC 3.2.1.113). Genes: PgNI_11579 (A0A6P8ANS6), PgNI_08252 (A0A6P8AV34)
  N(4)-(alpha-D-Man-(1->2)-alpha-D-Man-(1->2)-alpha-D-Man-(1->3)-[alpha-D-Man-(1->3)-[alpha-D-Man-(1->2)-alpha-D-Man-(1->6)]-alpha-D-Man-(1->6)]-beta-D-Man-(1->4)-beta-D-GlcNAc-(1->4)-beta-D-GlcNAc)-L-asparaginyl-[protein] (N-glucan mannose isomer 8A1,2,3B1,3) + 3 H2O = N(4)-(alpha-D-Man-(1->3)-[alpha-D-Man-(1->3)-[alpha-D-Man-(1->6)]-alpha-D-Man-(1->6)]-beta-D-Man-(1->4)-beta-D-GlcNAc-(1->4)-beta-D-GlcNAc)-L-asparaginyl-[protein] (N-glucan mannose isomer 5A1,2) + 3 beta-D-mannose [RHEA:56028]
  N(4)-(alpha-D-Man-(1->2)-alpha-D-Man-(1->2)-alpha-D-Man-(1->3)-[alpha-D-Man-(1->2)-alpha-D-Man-(1->3)-[alpha-D-Man-(1->2)-alpha-D-Man-(1->6)]-alpha-D-Man-(1->6)]-beta-D-Man-(1->4)-beta-D-GlcNAc-(1->4)-beta-D-GlcNAc)-L-asparaginyl-[protein] (N-glucan mannose isomer 9A1,2,3B1,2,3) + 4 H2O = N(4)-(alpha-D-Man-(1->3)-[alpha-D-Man-(1->3)-[alpha-D-Man-(1->6)]-alpha-D-Man-(1->6)]-beta-D-Man-(1->4)-beta-D-GlcNAc-(1->4)-beta-D-GlcNAc)-L-asparaginyl-[protein] (N-glucan mannose isomer 5A1,2) + 4 beta-D-mannose [RHEA:56008]
Member: polyprenal reductase (EC 1.3.1.94). Genes: PgNI_03153 (A0A6P8BA90)
  a di-trans,poly-cis-dolichal + NADP(+) = a di-trans,poly-cis-polyprenal + NADPH + H(+) [RHEA:80727]
Other members. Genes: Q5EMV5, PgNI_12199 (A0A6P8AQB7), PgNI_12126 (A0A6P8AQY0), PgNI_09028 (A0A6P8AW77), PgNI_08389 (A0A6P8AWQ5), PgNI_08650 (A0A6P8AWS8), PgNI_10555 (A0A6P8B008), PgNI_06281 (A0A6P8B4B6), PgNI_05963 (A0A6P8B4K8), PgNI_06257 (A0A6P8B7D0), PgNI_04242 (A0A6P8B8H1), PgNI_03113 (A0A6P8BAC8), PgNI_04619 (A0A6P8BDW9), PgNI_00306 (A0A6P8BFS5), PgNI_02039 (A0A6P8BKJ9), PgNI_00516 (A0A6P8BKP5)

Pathway: protein glycosylation (protein modification) in Pyricularia grisea.
